Pathway: Cysteine and methionine metabolism - Tepidiforma bonchosmolovskayae
KEGG pathway tbh00270
Organism: Tepidiforma bonchosmolovskayae (Prokaryotes > Bacteria > Chloroflexota > Tepidiforma)
Derived from the reference map by orthology, which does not show that the pathway is active here.
Class: Metabolism > Amino acid metabolism

[Cysteine biosynthesis, serine => cysteine (module M00021, complete in this genome)]
(1) L-Serine <=> O-Acetyl-L-serine. L-Serine + Acetyl-CoA <=> O-Acetyl-L-serine + CoA (R00586, EC 2.3.1.30). Catalysed by serine O-acetyltransferase: cysE (Tbon_05950), Tbon_08870, Tbon_13135.
(2) O-Acetyl-L-serine + Hydrogen sulfide => L-Cysteine. O-Acetyl-L-serine + Hydrogen sulfide <=> L-Cysteine + Acetate (R00897, EC 2.5.1.47). Catalysed by cysteine synthase: cysK (Tbon_08075).

[Methionine biosynthesis, aspartate => homoserine => methionine (module M00017, partly present)]
(1) L-Aspartate => 4-Phospho-L-aspartate. ATP + L-Aspartate <=> ADP + 4-Phospho-L-aspartate (R00480, EC 2.7.2.4). Catalysed by aspartate kinase: Tbon_05755.
(2) 4-Phospho-L-aspartate => L-Aspartate 4-semialdehyde. L-Aspartate 4-semialdehyde + Orthophosphate + NADP+ <=> 4-Phospho-L-aspartate + NADPH + H+ (R02291, EC 1.2.1.11). Catalysed by aspartate-semialdehyde dehydrogenase: Tbon_13620.
(3) L-Aspartate 4-semialdehyde <=> L-Homoserine. L-Homoserine + NAD+ <=> L-Aspartate 4-semialdehyde + NADH + H+ (R01773, EC 1.1.1.3). Catalysed by homoserine dehydrogenase: Tbon_04510. Alternatively: L-Homoserine + NADP+ <=> L-Aspartate 4-semialdehyde + NADPH + H+ (R01775, EC 1.1.1.3). Catalysed by homoserine dehydrogenase: Tbon_04510.
(4) L-Homoserine <=> O-Succinyl-L-homoserine. Reaction R01777. No gene is listed for this step.
(5) O-Succinyl-L-homoserine => L-Cystathionine. Reaction R03260. No gene is listed for this step.
(6) From the product of step 3: L-Homoserine => O-Phospho-L-homoserine. ATP + L-Homoserine <=> ADP + O-Phospho-L-homoserine (R01771, EC 2.7.1.39). Catalysed by homoserine kinase: thrB (Tbon_09750).
(7) O-Phospho-L-homoserine => L-Cystathionine. Reaction R13363. No gene is listed for this step.
(8) L-Cystathionine => L-Homocysteine. Reaction R01286. No gene is listed for this step.
(9) L-Homocysteine => L-Methionine. 5-Methyltetrahydrofolate + L-Homocysteine <=> Tetrahydrofolate + L-Methionine (R00946, EC 2.1.1.13). Catalysed by 5-methyltetrahydrofolate--homocysteine methyltransferase: metH (Tbon_05125).

[Methionine degradation (module M00035, partly present)]
(1) L-Methionine => S-Adenosyl-L-methionine. Orthophosphate + Diphosphate + S-Adenosyl-L-methionine <=> ATP + L-Methionine + H2O (R00177, EC 2.5.1.6). Catalysed by S-adenosylmethionine synthetase: Tbon_02770.
(2) S-Adenosyl-L-methionine => S-Adenosyl-L-homocysteine. S-Adenosyl-L-methionine + DNA cytosine <=> S-Adenosyl-L-homocysteine + 5-Methylcytosine in DNA (R04858, EC 2.1.1.37). Catalysed by DNA (cytosine-5)-methyltransferase 1: Tbon_05385.
(3) S-Adenosyl-L-homocysteine => L-Homocysteine. S-Adenosyl-L-homocysteine + H2O <=> Adenosine + L-Homocysteine (R00192, EC 3.13.2.1). Catalysed by adenosylhomocysteinase: Tbon_01570.
(4) L-Serine + L-Homocysteine => L-Cystathionine. Reaction R01290. No gene is listed for this step.

[Further reactions]
* 5'-Methylthioadenosine => S-Methyl-5-thio-D-ribose 1-phosphate. 5'-Methylthioadenosine + Orthophosphate <=> Adenine + S-Methyl-5-thio-D-ribose 1-phosphate (R01402, EC 2.4.2.28). Catalysed by 5'-methylthioadenosine phosphorylase: mtnP (Tbon_01555).
* S-Methyl-5-thio-D-ribose 1-phosphate <=> S-Methyl-5-thio-D-ribulose 1-phosphate (R04420, EC 5.3.1.23). Catalysed by methylthioribose-1-phosphate isomerase: mtnA (Tbon_01550).
* 2-Hydroxy-3-keto-5-methylthiopentenyl-1-phosphate => 1,2-Dihydroxy-5-(methylthio)pent-1-en-3-one. 2-Hydroxy-3-keto-5-methylthiopentenyl-1-phosphate + H2O <=> 1,2-Dihydroxy-5-(methylthio)pent-1-en-3-one + Orthophosphate (R07394, EC 3.1.3.87). Catalysed by 2-hydroxy-3-keto-5-methylthiopentenyl-1-phosphate phosphatase: Tbon_12110.
* 4-Methylthio-2-oxobutanoic acid => L-Methionine. L-Methionine + H2O + Oxygen <=> 4-Methylthio-2-oxobutanoic acid + Ammonia + Hydrogen peroxide (R00648, EC 1.4.3.2). Catalysed by L-amino-acid oxidase: Tbon_06950.
* 2-Oxobutanoate <=> (S)-2-Aminobutanoate. (S)-2-Aminobutanoate + 2-Oxoglutarate <=> 2-Oxobutanoate + L-Glutamate (R10991, EC 2.6.1.42). Catalysed by branched-chain amino acid aminotransferase: Tbon_00525.
* Mercaptopyruvate => Pyruvate. Mercaptopyruvate + Thioredoxin <=> Hydrogen sulfide + Pyruvate + Thioredoxin disulfide (R03105, EC 2.8.1.2). Catalysed by thiosulfate/3-mercaptopyruvate sulfurtransferase: Tbon_01205, Tbon_07770, Tbon_11835.
* 3-Phosphonooxypyruvate <=> 3-Phospho-D-glycerate. 3-Phospho-D-glycerate + NAD+ <=> 3-Phosphonooxypyruvate + NADH + H+ (R01513, EC 1.1.1.95). Catalysed by D-3-phosphoglycerate dehydrogenase / 2-oxoglutarate reductase: Tbon_00805.
* O-Phospho-L-serine => L-Cysteine. O-Phospho-L-serine + Hydrogen sulfide <=> L-Cysteine + Orthophosphate (R07274, EC 2.5.1.47). Catalysed by cysteine synthase: cysK.
* (2R)-3-Sulfolactate <=> 3-Sulfopyruvate. (2R)-3-Sulfolactate + NAD+ <=> 3-Sulfopyruvate + NADH + H+ (R07136, EC 1.1.1.37). Catalysed by malate dehydrogenase: mdh (Tbon_10575).

[Modules complete in this genome]
* Cysteine biosynthesis, serine => cysteine (M00021)
